XMP biosynthesis via salvage pathway in Proteiniborus ethanoligenes

Class: Purine metabolism. Proteins placed by automatic annotation (unreviewed entries).

Sub-pathway: XMP from xanthine
Step 1 of 1: xanthine phosphoribosyltransferase (EC 2.4.2.22). Genes: xpt (SAMN05660462_00507, A0A1H3LEW1)
  XMP + diphosphate = xanthine + 5-phospho-alpha-D-ribose 1-diphosphate [RHEA:10800]
